Pathway: Teichoic acid biosynthesis - Pseudoduganella chitinolytica
KEGG pathway tct00552
Organism: Pseudoduganella chitinolytica (Prokaryotes > Bacteria > Betaproteobacteria > Pseudoduganella)
Genes are placed on KEGG's reference pathway by orthology. The organism may not use every step.
Class: Metabolism > Glycan biosynthesis and metabolism

## Reactions
di-trans,poly-cis-Undecaprenyl diphosphate => di-trans,poly-cis-Undecaprenyl phosphate. di-trans,poly-cis-Undecaprenyl diphosphate + H2O <=> di-trans,poly-cis-Undecaprenyl phosphate + Orthophosphate (R05627, EC 3.6.1.27). Catalysed by undecaprenyl-diphosphatase: PX653_19230.
